5q35 copy number variation
Organism: Canis familiaris. WikiPathways WP5380.
This pathway was inferred from Homo sapiens pathway WP5380.gpml (WP5380_r140549) with a 85.0% conversion rate.
Classified as: disease of mental health; disease pathway; Sotos syndrome

A deletion in the chromosomal region 5q35 can cause the rare genetic disorder Sotos syndrome. Sotos syndrome is characterised by psychiatric disorders (autism, intellectual disability, developmental delay) and excessive growth. Also, duplication of 5q35 has been recorded.

Interactions (the order is not curated; it follows the arrows of the diagram):
1. NTN1 stimulates UNC5A
2. UNC5A binds MAGED1 (PMID 12598531)
3. MAGED1 leads to [Netrin signaling pathway] (By similarity)
4. hsa-miR-654-5p inhibits GPRIN1 (By similarity; PMID 34805531)
5. GPRIN1 stimulates [Canonical NF-kB pathway] (By similarity; PMID 34805531)
6. RN7SL684P leads to Function unknown
7. HIGD2A binds COX5B:MT-CO1:COX5A:COX6A1:COX7A1:COX8A:COX4I1:COX7C (LOC102153059):MT-CO3:COX6B1:COX6C:MT-CO2:COX7B:HIGD2A complex (PMID 22342701)
8. CLTB binds HIP1R (PMID 15533940)
9. CLTB binds HIP1 (PMID 15533940)
10. FAF2 stimulates IGF1R (PMID 26692333)
11. FAF2 leads to [Protein ubiquitination] (PMID 18711132, 24215460)
12. IGF1R stimulates [IGF-1 signaling] (PMID 26692333)
13. RNF44 binds HIC2 (PMID 36650953)
14. HIC2 inhibits PTPRN2 (PMID 36650953)
15. SNCB inhibits SNCA (PMID 11683992)
16. SIMC1 inhibits CAPN3 (PMID 23707407)
17. KIAA1191 binds NELFB (PMID 21153684)
18. KIAA1191 leads to May be involved in the regulation of neuronal survival, differentiation and axonal outgrowth
19. ARL10 leads to Function unknown
20. NOP16 (LOC100683946) binds EED (PMID 37397991)
21. NOP16 (LOC100683946) binds KDM6B (PMID 37397991)
22. NOP16 (LOC100683946) leads to acts as a H3K27 mimic increases selectively H3K27me3 when knocked out
23. CDHR2 binds ANKS4B:USH1C:CDHR5:MYO7B:CDHR2 complex (PMID 24725409)
24. CDHR2 binds CDHR5 (requires Ca²⁺; PMID 24725409)
25. CDHR2 leads to May play a role in cell-cell adhesion and contact inhibition (PMID 12117771)
26. CDHR5 leads to Controls the packing of microvilli at the apical membrane of epithelial cells
27. EIF4E1B binds 7-methylguanosine-containing mRNA cap (xenopus; PMID 25463438)
28. 7-methylguanosine-containing mRNA cap leads to Facilitates ribosome binding
29. TSPAN17 stimulates ADAM10 (PMID 28600292)
30. UIMC1 binds BABAM2:BRCA1-A complex:ABRAXAS1:BRCC3 (LOC610150):BABAM1:UIMC1 complex (PMID 17525340)
31. ZNF346 binds dsRNA (PMID 24521053)
32. ZNF346 binds may bind to miRNA hairpins (PMID 28431233)
33. ZNF346 binds (dsDNA, ssRNA) (PMID 24521053)
34. D-glucose is converted to D-glucose 6-phosphate (catalysed by HK3; PMID 8717435)
35. D-fructose is converted to D-fructose-6-phosphate (catalysed by HK3; PMID 8717435)
36. PNPLA2 needs ABHD5 (inhibited by FAF2; PMID 23297223)
37. PNPLA2 stimulates Lipid droplet degradation (PMID 23297223)
38. (6-Hydroxydopamine, Staurosporine) stimulates [Apoptosis] (inhibited by SNCB; PMID 12867415)
39. BRCA1:BARD1 (LOC102156002) complex binds (H2AX, H2A) (stimulated by BABAM2:BRCA1-A complex:ABRAXAS1:BRCC3 (LOC610150):BABAM1:UIMC1 complex)
40. PTH stimulates SLC34A1
41. FGF1 binds FGFR4 (PMID 10736564)
42. FGFR4 stimulates CYP7A1 (PMID 17623664)
43. CYP7A1 stimulates [Primary bile acid biosynthesis] (PMID 17623664)
44. CYP7A1 stimulates [Secondary bile acid biosynthesis] (PMID 17623664)
45. FGF19 binds FGFR4 (PMID 17623664)
46. GRK6 (PRR7) binds FBXW7:GRK6 (PRR7) complex (PMID 27458189)
47. GRK6 (PRR7) binds SRC (PMID 21460222)
48. GRK6 (PRR7) binds GRIN1:GRIN2B:GRK6 (PRR7) complex (PMID 27458189)
49. SRC stimulates [Apoptosis] (PMID 21460222)
50. FAM193B leads to Function unknown
51. DOK3 stimulates (ABL1, INPP5D) (PMID 34820053)
52. (ABL1, INPP5D) inhibits (MAPK9, MAPK10, MAPK8) (PMID 34820053)
53. PDLIM7 binds TPM2 (PMID 10359609)
54. TMED9 stimulates ARFGAP2 (PMID 19296914)
55. TMED9 binds (TMED10, TMED2)
56. TMED9 binds PTPN2 [endoplasmic reticulum]
57. DDX41 binds RNA (PMID 25920683)
58. DBN1 binds CXCR4 (PMID 20215400)
59. DBN1 binds F-Actin (PMID 20215400)
60. PFN3 binds (Phosphatidylinositol 4,5-bisphosphate, Phosphatidylinositol 3-phosphate, Polyproline, Phosphatidylinositol 4-phosphate) (PMID 19419568)
61. PFN3 binds Actin (PMID 19419568)
62. F12 is converted to [Coagulation cascade] (PMID 2888762)
63. GRK6 inhibits DRD2 (PMID 12718862)
64. RGS14 inhibits (GNAI3, GNAI1) (PMID 17635935)
65. RGS14 stimulates (GNAI2, GNAI3) (PMID 17635935)
66. RGS14 leads to [MAP kinase signaling pathway] (PMID 17635935)
67. MXD3 binds MAX (By similarity; PMID 8521822)
68. LMAN2 binds High-mannose N-glycan group (By similarity)
69. LMAN2 binds N-acetyl-D-galactosamine (By similarity)
70. LMAN2 binds O-glycans (By similarity)
71. LMAN2 leads to involved in ER secretory pathway (By similarity)
72. RAB24 leads to Involved in autophagy-related processes
73. PRELID1 stimulates cardiolipins [mitochondria] (PMID 23931759)
74. PRELID1 binds TRIAP1:PRELID1 complex (PMID 23931759)
75. JUN is converted to JUN (catalysed by FBXW7:GRK6 (PRR7) complex; PMID 27458189)
76. H3-3A is converted to H3-3A (catalysed by NSD1; PMID 21196496)
77. MYC binds MAX (inhibited by MXD3; PMID 8521822)
78. O3-(β-D-xylosyl)-L-serine residue is converted to O3-(4-β-D-galactosyl-β-D-xylosyl)-L-serine residue (catalysed by B4GALT7; Rhea 15297; PMID 24052259)
79. UDP-α-D-galactose is converted to UDP (catalysed by B4GALT7; Rhea 15297; PMID 24052259)
80. PLCG1 is converted to PLCG1 (catalysed by FGFR4; PMID 7518429)
81. PLCG1 stimulates Inositol 1,4,5-trisphosphate
82. PLCG1 stimulates Diacylglycerol
83. FRS2 is converted to FRS2 (catalysed by FGFR4)
84. FRS2 stimulates GAB1
85. FRS2 stimulates PIK3R1
86. FRS2 stimulates SOS1
87. FRS2 leads to [PI3K-AKT1 signaling pathway]
88. FRS2 stimulates GRB2
89. FRS2 is converted to [MAP kinase signaling pathway]
90. G protein-coupled receptors is converted to G protein-coupled receptors (catalysed by GRK6)
91. G protein-coupled receptors leads to Desensitization and internalization
92. JUN is converted to JUN (inhibited by FBXW7:GRK6 (PRR7) complex; PMID 27458189)
93. JUN leads to degradation
94. phosphatidic acids [vesicle] -- phosphatidic acids [mitochondria]
95. (Phosphate, Na⁺) is converted to (Phosphate, Na⁺) (catalysed by SLC34A1; PMID 26047794, 8327470, 12324554, 20335586)
96. (Phosphate, Na⁺) is converted to (Phosphate, Na⁺)
97. vesicle is converted to vesicle (catalysed by TRIAP1:PRELID1 complex)
98. vesicle is converted to vesicle

Also drawn, without a connecting line: MIR4281; MIR1271; phosphatidic acids [vesicle]

Genes and proteins (105): MIR1271, PDLIM7, PTPRN2, DOK3, TMED9, COX5B, PRELID1, HIGD2A, NSD1, F12, PRR7, MAGED1, SRC, BABAM2, HIC2, UNC5A, FAF2, MAX, LMAN2, SNCA, FRS2, COX5A, ANKS4B, GRIN1, HIP1, SLC34A1, ZNF346, MYC, SNCB, TPM2, RAB24, PTH, COX6A1, TSPAN17, KIAA1191, FGF1, BRCA1, COX7A1, JUN, PLCG1, B4GALT7, PTPN2, GNAI3, TMED10, NELFB, ABHD5, COX8A, FGFR4, DRD2, GNAI2, COX4I1, H3-3A, ABRAXAS1, MAPK9, DBN1, KDM6B, FAM193B, GPRIN1, IGF1R, MAPK10, LOC610150, DDX41, GRB2, USH1C, CDHR5, TMED2, GRIN2B, ARL10, LOC100683946, PFN3, LOC102153059, SOS1, PIK3R1, FBXW7, H2AX, HK3, SIMC1, GAB1, ABL1, NTN1, LOC102156002, ARFGAP2, FGF19, UIMC1, GRK6, RNF44, EIF4E1B, RGS14, CXCR4, MYO7B, TRIAP1, PNPLA2, COX6B1, MAPK8, MXD3, GNAI1, HIP1R, CYP7A1, INPP5D, CLTB, BABAM1, CAPN3, EED, ADAM10, CDHR2

Metabolites: Phosphatidylinositol 4,5-bisphosphate (CHEBI:18348), dsDNA (CHEBI:4705), Phosphatidylinositol 3-phosphate (CHEBI:26034), D-fructose-6-phosphate (Wikidata Q32039197), D-glucose 6-phosphate (CHEBI:4170), 6-Hydroxydopamine (CHEBI:78741), Polyproline (CHEBI:8321), cardiolipins (CHEBI:28494), RNA (CHEBI:33697), D-glucose (CHEBI:17634), O3-(β-D-xylosyl)-L-serine residue (ChEBI 132085), Phosphate (CHEBI:43474), D-fructose (CHEBI:15824), UDP-α-D-galactose (ChEBI 66914), Phosphatidylinositol 4-phosphate (CHEBI:17526), UDP (ChEBI 58223), O3-(4-β-D-galactosyl-β-D-xylosyl)-L-serine residue (ChEBI 132088), High-mannose N-glycan group (CHEBI:156208), phosphatidic acids (CHEBI:16337), N-acetyl-D-galactosamine (CHEBI:28037), O-glycans (CHEBI:59521), Inositol 1,4,5-trisphosphate (CHEBI:16595), Diacylglycerol (HMDB0242173), Ca²⁺ (CHEBI:29108), Staurosporine (CHEBI:57491), Na⁺ (CHEBI:29101)

Linked pathways: Apoptosis; Primary bile acid biosynthesis; Coagulation cascade; IGF-1 signaling; Netrin signaling pathway; Canonical NF-kB pathway; Protein ubiquitination; MAP kinase signaling pathway; PI3K-AKT1 signaling pathway; Secondary bile acid biosynthesis
Diagram labels: LEGEND; Conversion; Stimulation; Catalysis; Aggregation; Binding; Inhibition; Neurite outgrowth; Phosphorylated; Ubiquitinated; DNA damage repair; Methylated; chr5:175,720,924; ATP-dependent RNA helicase; Accumulation; Renal brush border membrane; Liposome
Notes on components:
- BRCA1-A complex: Complex portal
References:
- Hrdinka M et al. (2011) PRR7 is a transmembrane adaptor protein expressed in activated T cells involved in regulation of T cell receptor signaling and apoptosis. J Biol Chem. PMID 21460222
- Qiao Q et al. (2011) The structure of NSD1 reveals an autoregulatory mechanism underlying histone H3K36 methylation. J Biol Chem. PMID 21196496
- Luo R et al. (2009) Arf GAP2 is positively regulated by coatomer and cargo. Cell Signal. PMID 19296914
- Okazaki N et al. (2002) Protocadherin LKC, a new candidate for a tumor suppressor of colon and liver cancers, its association with contact inhibition of cell proliferation. Carcinogenesis. PMID 12117771
- Tsutsui Y et al. (2013) Crystal structures of β-1,4-galactosyltransferase 7 enzyme reveal conformational changes and substrate binding. J Biol Chem. PMID 24052259
- Takashima K et al. (2023) NOP16 is a histone mimetic that regulates Histone H3K27 methylation and gene repression. bioRxiv. PMID 37397991
- Pria© D et al. (2002) Nephrolithiasis and osteoporosis associated with hypophosphatemia caused by mutations in the type 2a sodium-phosphate cotransporter. N Engl J Med. PMID 12324554
- Reyat JS et al. (2017) ADAM10-Interacting Tetraspanins Tspan5 and Tspan17 Regulate VE-Cadherin Expression and Promote T Lymphocyte Transmigration. J Immunol. PMID 28600292
- Anamika et al. (2014) Molecular basis for impaired DNA damage response function associated with the RAP80 deltaE81 defect. J Biol Chem. PMID 24627472
- Luo F et al. (2023) Hypermethylation of HIC2 is a potential prognostic biomarker and tumor suppressor of glioma based on bioinformatics analysis and experiments. CNS Neurosci Ther. PMID 36650953
- Zhang Y et al. (2021) ULK1 Suppresses Osteoclast Differentiation and Bone Resorption via Inhibiting Syk-JNK through DOK3. Oxid Med Cell Longev. PMID 34820053
- da Costa CA et al. (2003) Beta-synuclein displays an antiapoptotic p53-dependent phenotype and protects neurons from 6-hydroxydopamine-induced caspase 3 activation: cross-talk with alpha-synuclein and implication for Parkinson's disease. J Biol Chem. PMID 12867415
- Schlingmann KP et al. (2016) Autosomal-Recessive Mutations in SLC34A1 Encoding Sodium-Phosphate Cotransporter 2A Cause Idiopathic Infantile Hypercalcemia. J Am Soc Nephrol. PMID 26047794
- Kubacka D et al. (2015) Distinct features of cap binding by eIF4E1b proteins. J Mol Biol. PMID 25463438
- Crawley SW et al. (2014) Intestinal brush border assembly driven by protocadherin-based intermicrovillar adhesion. Cell. PMID 24725409
- Magen D et al. (2010) A loss-of-function mutation in NaPi-IIa and renal Fanconi's syndrome. N Engl J Med. PMID 20335586
- Mishra M et al. (2011) Characterizing the novel protein p33MONOX. Mol Cell Biochem. PMID 21153684
- Chen CY et al. (2005) Huntingtin-interacting protein 1 (Hip1) and Hip1-related protein (Hip1R) bind the conserved sequence of clathrin light chains and thereby influence clathrin assembly in vitro and actin distribution in vivo. J Biol Chem. PMID 15533940
- Nufer O et al. (2003) Profile-based data base scanning for animal L-type lectins and characterization of VIPL, a novel VIP36-like endoplasmic reticulum protein. J Biol Chem. PMID 12609988
- Polprasert C et al. (2015) Inherited and Somatic Defects in DDX41 in Myeloid Neoplasms. Cancer Cell. PMID 25920683
- Ylä-Anttila P et al. (2018) Roles for RAB24 in autophagy and disease. Small GTPases. PMID 28463543
- Xia Y et al. (2014) Pathogenic mutation of UBQLN2 impairs its interaction with UBXD8 and disrupts endoplasmic reticulum-associated protein degradation. J Neurochem. PMID 24215460
- Behnen M et al. (2009) Testis-expressed profilins 3 and 4 show distinct functional characteristics and localize in the acroplaxome-manchette complex in spermatids. BMC Cell Biol. PMID 19419568
- Potting C et al. (2013) TRIAP1/PRELI complexes prevent apoptosis by mediating intramitochondrial transport of phosphatidic acid. Cell Metab. PMID 23931759
- Palma F et al. (1996) Purification and characterization of the carboxyl-domain of human hexokinase type III expressed as fusion protein. Mol Cell Biochem. PMID 8717435
- Loo BB et al. (2000) Production and characterization of the extracellular domain of recombinant human fibroblast growth factor receptor 4. Int J Biochem Cell Biol. PMID 10736564
- Mueller B et al. (2008) SEL1L nucleates a protein complex required for dislocation of misfolded glycoproteins. Proc Natl Acad Sci U S A. PMID 18711132
- Cho H et al. (2007) Localization of Gi alpha proteins in the centrosomes and at the midbody: implication for their role in cell division. J Cell Biol. PMID 17635935
- Guy PM et al. (1999) The PDZ domain of the LIM protein enigma binds to beta-tropomyosin. Mol Biol Cell. PMID 10359609
- Vukotic M et al. (2012) Rcf1 mediates cytochrome oxidase assembly and respirasome formation, revealing heterogeneity of the enzyme complex. Cell Metab. PMID 22342701
- Ono Y et al. (2013) PLEIAD/SIMC1/C5orf25, a novel autolysis regulator for a skeletal-muscle-specific calpain, CAPN3, scaffolds a CAPN3 substrate, CTBP1. J Mol Biol. PMID 23707407
- Magagnin S et al. (1993) Expression cloning of human and rat renal cortex Na/Pi cotransport. Proc Natl Acad Sci U S A. PMID 8327470
- Osorio FG et al. (2016) Loss of the proteostasis factor AIRAPL causes myeloid transformation by deregulating IGF-1 signaling. Nat Med. PMID 26692333
- Hashimoto M et al. (2001) beta-Synuclein inhibits alpha-synuclein aggregation: a possible role as an anti-parkinsonian factor. Neuron. PMID 11683992
- Williams ME et al. (2003) UNC5H1 induces apoptosis via its juxtamembrane region through an interaction with NRAGE. J Biol Chem. PMID 12598531
- Burge RG et al. (2014) Structural characterization of interactions between the double-stranded RNA-binding zinc finger protein JAZ and nucleic acids. Biochemistry. PMID 24521053
- Tahvanainen J et al. (2009) PRELI is a mitochondrial regulator of human primary T-helper cell apoptosis, STAT6, and Th2-cell differentiation. Blood. PMID 18945965
- Wang B et al. (2007) Abraxas and RAP80 form a BRCA1 protein complex required for the DNA damage response. Science. PMID 17525340
- Kravchick DO et al. (2016) Synaptonuclear messenger PRR7 inhibits c-Jun ubiquitination and regulates NMDA-mediated excitotoxicity. EMBO J. PMID 27458189
- Gainetdinov RR et al. (2003) Dopaminergic supersensitivity in G protein-coupled receptor kinase 6-deficient mice. Neuron. PMID 12718862
- Olzmann JA et al. (2013) Spatial regulation of UBXD8 and p97/VCP controls ATGL-mediated lipid droplet turnover. Proc Natl Acad Sci U S A. PMID 23297223
- Zhou W et al. (2021) miR-654-5p promotes gastric cancer progression via the GPRIN1/NF-kappaB pathway. Open Med (Wars). PMID 34805531
- Treiber T et al. (2017) A Compendium of RNA-Binding Proteins that Regulate MicroRNA Biogenesis. Mol Cell. PMID 28431233
- Cool DE et al. (1987) Characterization of the human blood coagulation factor XII gene. Intron/exon gene organization and analysis of the 5'-flanking region. J Biol Chem. PMID 2888762
- Vainikka S et al. (1994) Signal transduction by fibroblast growth factor receptor-4 (FGFR-4). Comparison with FGFR-1. J Biol Chem. PMID 7518429
- Kurosu H et al. (2007) Tissue-specific expression of betaKlotho and fibroblast growth factor (FGF) receptor isoforms determines metabolic activity of FGF19 and FGF21. J Biol Chem. PMID 17623664
- Hurlin PJ et al. (1995) Mad3 and Mad4: novel Max-interacting transcriptional repressors that suppress c-myc dependent transformation and are expressed during neural and epidermal differentiation. EMBO J. PMID 8521822
- Pa©rez-Marta­nez M et al. (2010) F-actin-binding protein drebrin regulates CXCR4 recruitment to the immune synapse. J Cell Sci. PMID 20215400